Organism: Rattus norvegicus (translated from human by orthology)

Regulation collected from pathway and interaction resources:
- Abl1 activates [this gene product] [HINT, HPRD, IntAct, NetworKIN, PhosphoPoint, PhosphoSite, SIGNOR, SPIKE, Sparser, dbPTM; PMID 15886098, 33961781, 37219487, 9144171, 16497976, 17570479, 32152405, 17145710, 15951569, 18083107, 19534553]
- Hras (GTPase HRas) activates [this gene product] [DIP, HINT, HPRD, InnateDB, IntAct, KEGG, Lit-BM-17, SPIKE, Wang; PMID 24441586, 9144171, 10545207, 11784866, 15031288, 15886098, 33961781, 34591612, 34591642, 7862125, 17145710]
- A6ID14 activates [this gene product] [DIP, HINT, HPRD, IntAct, PhosphoPoint, SIGNOR, SPIKE, dbPTM, iPTMnet; PMID 9144171, 15886098, 33961781, 20841568, 17145710, 15951569, 18083107, 19534553]
- Prkd1 (Serine/threonine-protein kinase D1) inhibits [this gene product] [HPRD, PhosphoSite, RLIMS-P, SIGNOR, Sparser, dbPTM, iPTMnet, phosphoELM; PMID 11784866, 12829240, 21209314, 21357900, 18669648]
- Rras2 activates [this gene product] [HINT, HPRD, IntAct, KEGG, SPIKE; PMID 11788587, 33961781, 19060904, 31515488, 16189514]
- Nras (GTPase NRas) activates [this gene product] [HINT, HuRI, IntAct, KEGG, Wang; PMID 33961781, 34591642, 32296183]
- Pkd1 acts on [this gene product] [HPRD, PhosphoSite, REACH, Sparser, iPTMnet, phosphoELM; PMID 11784866, 12829240]
- A0A0G2K2B8 inhibits [this gene product] [CA1, Cui2007, Wang; PMID 11784866]
- A0A8I6B409 activates [this gene product] [CA1, Cui2007, Wang; PMID 8824319]
- A6KSF8 acts on [this gene product] [DOMINO, PhosphoPoint, SPIKE; PMID 16273093]
- Calm1 (Calmodulin-1) activates [this gene product] [CA1, Cui2007, Wang; PMID 8824319]
- Calm2 activates [this gene product] [CA1, Cui2007, Wang; PMID 8824319]
- Calm2-ps2 activates [this gene product] [CA1, Cui2007, Wang; PMID 8824319]
- Erbb2 acts on [this gene product] [DOMINO, PhosphoPoint, SPIKE; PMID 16273093]
- Pdpk1 acts on [this gene product] [PhosphoSite; PMID 11784866]
- Prkd2 (Serine/threonine-protein kinase D2) acts on [this gene product] [PhosphoSite, iPTMnet; PMID 27137893]
- Ralgds activates [this gene product] [SIGNOR; PMID 10545207]
- Rlf activates [this gene product] [SIGNOR; PMID 10545207]
- Binding partners, no direction known: A0A8I5ZSP3 [HINT, HPRD, IntAct, SPIKE; PMID 11784866, 33961781, 9144171, 16189514]; Ccm2 [HINT, HuRI, IntAct; PMID 33961781, 32296183]; Lzts2 [HINT, HuRI, IntAct; PMID 26871637, 25416956, 32296183]; Ywhab [HINT, HPRD, InnateDB, SPIKE; PMID 11784866, 9144171, 16189514]; Ywhaz [DOMINO, HINT, HPRD, SPIKE; PMID 9144171, 33961781]

Target: Rin1
Identifier: M0R999